One subsystem of EMBL GEMs Cobetia marina JCM 21022, a genome-scale metabolic model of Cobetia marina JCM 21022: 3 reactions and 4 genes.
The model file names no subsystems; reactions are grouped by the subsystem or pathway that their identifiers have in BiGG, VMH, KEGG or MetaCyc, so a group may be only a fragment of its pathway.

reaction | equation | compartment | EC | gene rule | PMID
Dehydrogluconokinase | ATP + 2 H+ + 2-Dehydro-D-gluconate -> ADP + 6-Phospho-2-dehydro-D-gluconate | cytosol | 2.7.1.13 | BFX80_RS07075 | -
Phosphogluconate 2 dehydrogenase | Nicotinamide adenine dinucleotide phosphate - reduced + 6-Phospho-2-dehydro-D-gluconate <-> 6-Phospho-D-gluconate + 2 H+ + Nicotinamide adenine dinucleotide phosphate | cytosol | 1.1.1.43 | BFX80_RS07070 | -
GADktpp | Flavin adenine dinucleotide oxidized [cytosol] + D-Gluconate [periplasm] <-> Flavin adenine dinucleotide reduced [cytosol] + 2-Dehydro-D-gluconate [periplasm] | several | 1.1.99.3 | WP_077377317.1 and BFX80_RS08770 | -

Subsystem: Glycolysis